Organism: Bradyrhizobium frederickii. Proteins placed by automatic annotation (unreviewed entries).

Sub-pathway: 3-deoxy-D-manno-octulosonate from D-ribulose 5-phosphate
Step 2 of 3: 3-deoxy-8-phosphooctulonate synthase (EC 2.5.1.55). Genes: kdsA (E4K66_28280, A0A4Y9KUP5)
  D-arabinose 5-phosphate + phosphoenolpyruvate + H2O = 3-deoxy-alpha-D-manno-2-octulosonate-8-phosphate + phosphate [RHEA:14053]

Pathway: 3-deoxy-D-manno-octulosonate biosynthesis (carbohydrate biosynthesis) in Bradyrhizobium frederickii.
